A KEGG organism pathway
Organism: Baudoinia panamericana (Eukaryotes > Fungi > Ascomycetes > Dothideomycetes)
Derived from the reference map by orthology, which does not show that the pathway is active here.
Only part of this genome's gene assignments is listed here.

[Genes]
  BAUCODRAFT_61755: hypothetical protein [K02326; EC 2.7.7.7]
  BAUCODRAFT_110585: hypothetical protein [K04499; EC 5.6.2.4]
  BAUCODRAFT_131075: hypothetical protein [K05610; EC 3.4.19.12]
  BAUCODRAFT_30723: hypothetical protein [K05610; EC 3.4.19.12]
  BAUCODRAFT_54799: hypothetical protein [K06067; EC 3.5.1.98]
  BAUCODRAFT_78933: hypothetical protein [K11304; EC 2.3.1.48]
  BAUCODRAFT_470094: hypothetical protein [K11338; EC 5.6.2.3]
  BAUCODRAFT_35082: hypothetical protein [K11339]
  BAUCODRAFT_372610: hypothetical protein [K11400]
  BAUCODRAFT_58044: hypothetical protein [K11648]
  BAUCODRAFT_142604: hypothetical protein [K11662]
  BAUCODRAFT_125800: hypothetical protein [K11673]

Name of this pathway: ATP-dependent chromatin remodeling - Baudoinia panamericana
KEGG pathway bcom03082
Class: Genetic Information Processing > Chromosome
